A KEGG organism pathway
Organism: Rothia amarae (Prokaryotes > Bacteria > Actinomycetota > Rothia)
The steps and any description are KEGG's general ones. This genome's genes are matched to them by orthology.
Only part of this genome's gene assignments is listed here.

[Reaction sequence 1 (genes listed for only part of it)]
(1) D-Fructose 6-phosphate => D-Glucosamine 6-phosphate. L-Glutamine + D-Fructose 6-phosphate <=> L-Glutamate + D-Glucosamine 6-phosphate (R00768, EC 2.6.1.16). Catalysed by glutamine---fructose-6-phosphate transaminase (isomerizing): glmS (IDM48_03305).
(2) D-Glucosamine 6-phosphate <=> alpha-D-Glucosamine 1-phosphate. Reaction R02060.
(3) alpha-D-Glucosamine 1-phosphate => N-Acetyl-alpha-D-glucosamine 1-phosphate. Acetyl-CoA + alpha-D-Glucosamine 1-phosphate <=> CoA + N-Acetyl-alpha-D-glucosamine 1-phosphate (R05332, EC 2.3.1.157). Catalysed by bifunctional UDP-N-acetylglucosamine pyrophosphorylase / glucosamine-1-phosphate N-acetyltransferase: glmU (IDM48_08750).
(4) N-Acetyl-alpha-D-glucosamine 1-phosphate => UDP-N-acetyl-alpha-D-glucosamine. UTP + N-Acetyl-alpha-D-glucosamine 1-phosphate <=> Diphosphate + UDP-N-acetyl-alpha-D-glucosamine (R00416, EC 2.7.7.23). Catalysed by bifunctional UDP-N-acetylglucosamine pyrophosphorylase / glucosamine-1-phosphate N-acetyltransferase: glmU.
(5) UDP-N-acetyl-alpha-D-glucosamine => UDP-N-acetyl-3-(1-carboxyvinyl)-D-glucosamine. Phosphoenolpyruvate + UDP-N-acetyl-alpha-D-glucosamine <=> UDP-N-acetyl-3-(1-carboxyvinyl)-D-glucosamine + Orthophosphate (R00660, EC 2.5.1.7). Catalysed by UDP-N-acetylglucosamine 1-carboxyvinyltransferase: murA (IDM48_05130).
(6) UDP-N-acetyl-3-(1-carboxyvinyl)-D-glucosamine => UDP-N-acetylmuramate. UDP-N-acetylmuramate + NAD+ <=> UDP-N-acetyl-3-(1-carboxyvinyl)-D-glucosamine + NADH + H+ (R03191, EC 1.3.1.98). Catalysed by UDP-N-acetylmuramate dehydrogenase: IDM48_02835. Alternatively: UDP-N-acetylmuramate + NADP+ <=> UDP-N-acetyl-3-(1-carboxyvinyl)-D-glucosamine + NADPH + H+ (R03192, EC 1.3.1.98). Catalysed by UDP-N-acetylmuramate dehydrogenase: IDM48_02835.

[Reaction sequence 2]
(1) UDP-glucose <=> UDP-alpha-D-galactose (R00291, EC 5.1.3.2). Catalysed by UDP-glucose 4-epimerase: galE (IDM48_03765).
(2) UDP-alpha-D-galactose <=> UDP-alpha-D-galactofuranose (R00505, EC 5.4.99.9). Catalysed by UDP-galactopyranose mutase: glf (IDM48_04195).

[Reaction sequence 3 (genes listed for only part of it)]
(1) D-Fructose 6-phosphate <=> D-Mannose 6-phosphate. D-Mannose 6-phosphate <=> D-Fructose 6-phosphate (R00772, EC 5.3.1.8). Catalysed by mannose-6-phosphate isomerase: manA (IDM48_09575).
(2) D-Mannose 6-phosphate <=> D-Mannose 1-phosphate (R01818, EC 5.4.2.8). Catalysed by phosphomannomutase: IDM48_08540.
(3) D-Mannose 1-phosphate <=> GDP-mannose. Reaction R00885.

[Reaction sequence 4 (genes listed for only part of it)]
(1) alpha-D-Glucose => alpha-D-Glucose 6-phosphate. Polyphosphate + alpha-D-Glucose <=> Polyphosphate + alpha-D-Glucose 6-phosphate (R02189, EC 2.7.1.63). Catalysed by polyphosphate glucokinase: IDM48_07125.
(2) alpha-D-Glucose 6-phosphate <=> D-Glucose 1-phosphate. Reaction R00959.
(3) D-Glucose 1-phosphate <=> UDP-glucose. UTP + D-Glucose 1-phosphate <=> Diphosphate + UDP-glucose (R00289, EC 2.7.7.9). Catalysed by UTP--glucose-1-phosphate uridylyltransferase: galU (IDM48_03485).

[Further reactions]
  alpha-D-Galactose => alpha-D-Galactose 1-phosphate. ATP + alpha-D-Galactose <=> ADP + alpha-D-Galactose 1-phosphate (R01092, EC 2.7.1.6). Catalysed by galactokinase: IDM48_00260.
  N-Acetyl-D-glucosamine => N-Acetyl-D-glucosamine 6-phosphate. Protein N(pi)-phospho-L-histidine + N-Acetyl-D-glucosamine <=> Protein histidine + N-Acetyl-D-glucosamine 6-phosphate (R05199, EC 2.7.1.193). Catalysed by sugar PTS system EIIA component: IDM48_02950.
  N-Acetylmuramate => N-Acetylmuramic acid 6-phosphate. N-Acetylmuramate + Protein N(pi)-phospho-L-histidine <=> N-Acetylmuramic acid 6-phosphate + Protein histidine (R08559, EC 2.7.1.192). Catalysed by sugar PTS system EIIA component: IDM48_02950.
  alpha-D-Glucose 6-phosphate <=> beta-D-Fructose 6-phosphate (R02740, EC 5.3.1.9). Catalysed by glucose-6-phosphate isomerase: pgi (IDM48_03730).
  alpha-D-Glucose 6-phosphate <=> D-Fructose 6-phosphate (R13199, EC 5.3.1.9). Catalysed by glucose-6-phosphate isomerase: pgi.
  D-Glucose 1-phosphate <=> ADP-glucose. ATP + D-Glucose 1-phosphate <=> Diphosphate + ADP-glucose (R00948, EC 2.7.7.27). Catalysed by glucose-1-phosphate adenylyltransferase: IDM48_09965.
  D-Glucose 1-phosphate => dTDP-glucose. dTTP + D-Glucose 1-phosphate <=> Diphosphate + dTDP-glucose (R02328, EC 2.7.7.24). Catalysed by glucose-1-phosphate thymidylyltransferase: rfbA (IDM48_08655).
  UDP-L-arabinose <=> UDP-L-arabinofuranose (R09009, EC 5.4.99.9). Catalysed by UDP-galactopyranose mutase: glf.
  D-Mannose => D-Mannose 6-phosphate. Protein N(pi)-phospho-L-histidine + D-Mannose <=> Protein histidine + D-Mannose 6-phosphate (R02630, EC 2.7.1.191). Catalysed by mannose PTS system EIIAB component: manX (IDM48_00345); mannose PTS system EIID component: manZ (IDM48_00335).
  D-Fructose => D-Fructose 6-phosphate. ATP + D-Fructose <=> ADP + D-Fructose 6-phosphate (R00760, EC 2.7.1.4). Catalysed by fructokinase: IDM48_01175.
  D-Glucose => alpha-D-Glucose 6-phosphate. Protein N(pi)-phospho-L-histidine + D-Glucose <=> Protein histidine + alpha-D-Glucose 6-phosphate (R02738, EC 2.7.1.199). Catalysed by sugar PTS system EIIA component: IDM48_02950.

The pathway described above: Amino sugar and nucleotide sugar metabolism - Rothia amarae
KEGG pathway rama00520
Class: Metabolism > Glycan biosynthesis and metabolism

[Modules complete in this genome]
  UDP-GlcNAc biosynthesis, prokaryotes, Fru-6P => UDP-GlcNAc (M00909)
  UDP-MurNAc biosynthesis, Fru-6P => UDP-MurNAc (M00995)
  UDP-Galf biosynthesis, UDP-Glc => UDP-Galf (M01004)
  GDP-Man biosynthesis, Fru-6P => GDP-Man (M01000)
